TRNA-queuosine biosynthesis in Chlamydia poikilotherma

Class: tRNA modification. Proteins placed by automatic annotation (unreviewed entries).

Member: tRNA-guanosine(34) preQ1 transglycosylase (EC 2.4.2.29). Genes: tgt (C834K_0600, A0A3B0QGR5)
  7-aminomethyl-7-carbaguanine + guanosine(34) in tRNA = 7-aminomethyl-7-carbaguanosine(34) in tRNA + guanine [RHEA:24104]
